hsa-miR-641
Organism: Homo sapiens
Evidence: text mining, prediction, high-throughput screens or automatic expansion of pathway diagrams; not curated as such by hand
Identifier: MIMAT0003311

Text-mined or predicted regulation:
- Transcription factors without a cited paper, each regulates transcription of hsa-miR-641: REST [ENCODE]